RNA processing > pre-mRNA splicing > U6-associated LSm accessory ribonucleoprotein complex > component LSm4
Acer truncatum, MapMan bin assignment (PLAZA 5.0)

Identifier: 16.2.3.4
Parent bin: RNA processing > pre-mRNA splicing > U6-associated LSm accessory ribonucleoprotein complex

Genes assigned to this bin (2):
- Atru.chr5.1170
- Atru.chr5.2688
